Organism: Bordetella trematum. Proteins placed by automatic annotation (unreviewed entries).

Sub-pathway: L-homoserine from L-aspartate
Step 1 of 3: aspartate kinase (EC 2.7.2.4). Genes: ask (SAMEA3906487_00054, A0A157RW82)
  L-aspartate + ATP = 4-phospho-L-aspartate + ADP [RHEA:23776]
Step 2 of 3: aspartate-semialdehyde dehydrogenase (EC 1.2.1.11). Genes: asd (SAMEA3906487_03945, A0A157Q226)
  L-aspartate 4-semialdehyde + phosphate + NADP(+) = 4-phospho-L-aspartate + NADPH + H(+) [RHEA:24284]

Sub-pathway: L-methionine from L-homocysteine (MetE route)
Step 1 of 1: 5-methyltetrahydropteroyltriglutamate--homocysteine S-methyltransferase (EC 2.1.1.14). Genes: metE_2 (SAMEA3906487_03988, A0A157SUD7)
  5-methyltetrahydropteroyltri-L-glutamate + L-homocysteine = tetrahydropteroyltri-L-glutamate + L-methionine [RHEA:21196]

Sub-pathway: L-methionine from L-homocysteine (MetH route)
Step 1 of 1: methionine synthase (EC 2.1.1.13). Genes: metH (SAMEA3906487_00815, A0A157QDY0)
  (6S)-5-methyl-5,6,7,8-tetrahydrofolate + L-homocysteine = (6S)-5,6,7,8-tetrahydrofolate + L-methionine [RHEA:11172]

Sub-pathway: O-succinyl-L-homoserine from L-homoserine
Step 1 of 1: homoserine O-succinyltransferase (EC 2.3.1.46). Genes: metX (SAMEA3906487_00901, A0A157RH32)
  L-homoserine + succinyl-CoA = O-succinyl-L-homoserine + CoA [RHEA:22008]

Not placed at a step:
Other members. Genes: hom (SAMEA3906487_03721, A0A157ST27)

Pathway: L-methionine biosynthesis via de novo pathway (amino-acid biosynthesis) in Bordetella trematum.
